Organism: Solanum tuberosum
Source: MapMan bin assignment (PLAZA 5.0)

Genes assigned to this bin (1):
- LOC102605043 (probable ribosomal protein S11, mitochondrial)

MapMan bin: Protein biosynthesis > organelle machinery > mitochondrial ribosome > small ribosomal subunit proteome > component mtRPS11
Identifier: 17.7.1.2.9
Parent bin: Protein biosynthesis > organelle machinery > mitochondrial ribosome > small ribosomal subunit proteome
